Organism: Chinchilla lanigera
Source: Rat Genome Database Pathway Ontology annotations
Evidence codes: ISO sequence orthology

Genes annotated directly (3):
- Agt (angiotensinogen): ISO PMID:21167013
- Lgals2 (galectin 2): ISO PMID:15129282
- Itga1 (integrin subunit alpha 1): ISO PMID:10536667

Pathway: myocardial infarction pathway
Myocardial infarction, commonly known as heart attack, is a serious, sudden heart condition characterized by varying degrees of chest pain, weakness, sweating, nausea and vomiting, sometimes causing loss of consciousness. It occurs when parts of the heart muscle die because they are not supplied with enough blood.
Identifier: PW:0000299
Synonyms: heart attack pathway; myocardial infarct pathway
Parent terms: is a cardiovascular system disease pathway
